DTTP biosynthesis in Suipraeoptans intestinalis

Class: Pyrimidine metabolism. Proteins placed by automatic annotation (unreviewed entries).

Member: thymidylate synthase (EC 2.1.1.45). Genes: thyA (FYJ34_10550, A0A6N7UTD9)
  dUMP + (6R)-5,10-methylene-5,6,7,8-tetrahydrofolate = 7,8-dihydrofolate + dTMP [RHEA:12104]
